A KEGG organism pathway
Organism: Mycolicibacter sinensis (Prokaryotes > Bacteria > Actinomycetota > Mycolicibacter)
Derived from the reference map by orthology, which does not show that the pathway is active here.

Reaction sequence 1
Step 1: L-Aspartate => 4-Phospho-L-aspartate. ATP + L-Aspartate <=> ADP + 4-Phospho-L-aspartate (R00480, EC 2.7.2.4). Catalysed by aspartate kinase: ask (JDM601_3991).
Step 2: 4-Phospho-L-aspartate => L-Aspartate 4-semialdehyde. L-Aspartate 4-semialdehyde + Orthophosphate + NADP+ <=> 4-Phospho-L-aspartate + NADPH + H+ (R02291, EC 1.2.1.11). Catalysed by aspartate-semialdehyde dehydrogenase: asd (JDM601_3990).
Step 3: L-Aspartate 4-semialdehyde => (2S,4S)-4-Hydroxy-2,3,4,5-tetrahydrodipicolinate. L-Aspartate 4-semialdehyde + Pyruvate <=> (2S,4S)-4-Hydroxy-2,3,4,5-tetrahydrodipicolinate + H2O (R10147, EC 4.3.3.7). Catalysed by 4-hydroxy-tetrahydrodipicolinate synthase: dapA_1 (JDM601_2362), dapA (JDM601_2503).
Step 4: (2S,4S)-4-Hydroxy-2,3,4,5-tetrahydrodipicolinate => 2,3,4,5-Tetrahydrodipicolinate. 2,3,4,5-Tetrahydrodipicolinate + NAD+ + H2O <=> (2S,4S)-4-Hydroxy-2,3,4,5-tetrahydrodipicolinate + NADH + H+ (R04198, EC 1.17.1.8). Catalysed by 4-hydroxy-tetrahydrodipicolinate reductase: JDM601_1616, dapB (JDM601_2526). Alternatively: 2,3,4,5-Tetrahydrodipicolinate + NADP+ + H2O <=> (2S,4S)-4-Hydroxy-2,3,4,5-tetrahydrodipicolinate + NADPH + H+ (R04199, EC 1.17.1.8). Catalysed by 4-hydroxy-tetrahydrodipicolinate reductase: JDM601_1616, dapB.
Step 5: 2,3,4,5-Tetrahydrodipicolinate => N-Succinyl-2-L-amino-6-oxoheptanedioate. Succinyl-CoA + 2,3,4,5-Tetrahydrodipicolinate + H2O <=> CoA + N-Succinyl-2-L-amino-6-oxoheptanedioate (R04365, EC 2.3.1.117). Catalysed by 2,3,4,5-tetrahydropyridine-2,6-dicarboxylate N-succinyltransferase: JDM601_1177.
Step 6: N-Succinyl-2-L-amino-6-oxoheptanedioate <=> N-Succinyl-LL-2,6-diaminoheptanedioate. N-Succinyl-LL-2,6-diaminoheptanedioate + 2-Oxoglutarate <=> N-Succinyl-2-L-amino-6-oxoheptanedioate + L-Glutamate (R04475, EC 2.6.1.17). Catalysed by acetylornithine/N-succinyldiaminopimelate aminotransferase: argD (JDM601_1833); N-succinyldiaminopimelate aminotransferase: JDM601_0782.
Step 7: N-Succinyl-LL-2,6-diaminoheptanedioate => LL-2,6-Diaminoheptanedioate. N-Succinyl-LL-2,6-diaminoheptanedioate + H2O <=> Succinate + LL-2,6-Diaminoheptanedioate (R02734, EC 3.5.1.18). Catalysed by succinyl-diaminopimelate desuccinylase: dapE (JDM601_1178).
Step 8: LL-2,6-Diaminoheptanedioate <=> meso-2,6-Diaminoheptanedioate (R02735, EC 5.1.1.7). Catalysed by diaminopimelate epimerase: dapF (JDM601_2468).
Step 9: meso-2,6-Diaminoheptanedioate => L-Lysine. meso-2,6-Diaminoheptanedioate <=> L-Lysine + CO2 (R00451, EC 4.1.1.20). Catalysed by diaminopimelate decarboxylase: lysA (JDM601_1292).

Further reactions
- meso-2,6-Diaminoheptanedioate => UDP-N-acetylmuramoyl-L-alanyl-gamma-D-glutamyl-meso-2,6-diaminopimelate. ATP + UDP-N-acetylmuramoyl-L-alanyl-D-glutamate + meso-2,6-Diaminoheptanedioate <=> ADP + Orthophosphate + UDP-N-acetylmuramoyl-L-alanyl-gamma-D-glutamyl-meso-2,6-diaminopimelate (R02788, EC 6.3.2.13). Catalysed by UDP-N-acetylmuramoyl-L-alanyl-D-glutamate--2,6-diaminopimelate ligase: murE (JDM601_1738).
- UDP-N-acetylmuramoyl-L-alanyl-gamma-D-glutamyl-meso-2,6-diaminopimelate => UDP-N-acetylmuramoyl-L-alanyl-D-glutamyl-6-carboxy-L-lysyl-D-alanyl-D-alanine. ATP + UDP-N-acetylmuramoyl-L-alanyl-gamma-D-glutamyl-meso-2,6-diaminopimelate + D-Alanyl-D-alanine <=> ADP + Orthophosphate + UDP-N-acetylmuramoyl-L-alanyl-D-glutamyl-6-carboxy-L-lysyl-D-alanyl-D-alanine (R04617, EC 6.3.2.10). Catalysed by UDP-N-acetylmuramoyl-tripeptide--D-alanyl-D-alanine ligase: murF (JDM601_1739).
- L-Homoserine <=> L-Aspartate 4-semialdehyde. L-Homoserine + NAD+ <=> L-Aspartate 4-semialdehyde + NADH + H+ (R01773, EC 1.1.1.3). Catalysed by homoserine dehydrogenase: thrA (JDM601_1293).
- L-Homoserine <=> L-Aspartate 4-semialdehyde. L-Homoserine + NADP+ <=> L-Aspartate 4-semialdehyde + NADPH + H+ (R01775, EC 1.1.1.3). Catalysed by homoserine dehydrogenase: thrA.

The pathway described above: Lysine biosynthesis - Mycolicibacter sinensis
KEGG pathway mjd00300
Class: Metabolism > Amino acid metabolism

Modules complete in this genome
- Lysine biosynthesis, succinyl-DAP pathway, aspartate => lysine (M00016)
